One subsystem of EMBL GEMs Allofustis seminis DSM 15817, a genome-scale metabolic model of Allofustis seminis DSM 15817: 11 reactions and 13 genes.
The model file names no subsystems; reactions are grouped by the subsystem or pathway that their identifiers have in BiGG, VMH, KEGG or MetaCyc, so a group may be only a fragment of its pathway.

- D-Glycerate 2-phosphate <=> H2O + Phosphoenolpyruvate in the cytosol. Enolase (EC 4.2.1.11), encoded by WP_018659362.1.
- ADP + H+ + Phosphoenolpyruvate => ATP + Pyruvate in the cytosol. Pyruvate kinase (EC 2.7.1.40), encoded by WP_018658644.1.
- ATP + D-Glucose => ADP + D-Glucose 6-phosphate + H+ in the cytosol. Hexokinase (D-glucose:ATP) (EC 2.7.1.2), encoded by WP_018658839.1.
- D-Glucose 6-phosphate <=> D-Fructose 6-phosphate in the cytosol. Glucose-6-phosphate isomerase (EC 5.3.1.9), encoded by WP_018659958.1.
- ATP + D-Fructose 6-phosphate => ADP + D-Fructose 1,6-bisphosphate + H+ in the cytosol. Phosphofructokinase (EC 2.7.1.11), encoded by WP_018658643.1.
- D-Fructose 1,6-bisphosphate <=> Dihydroxyacetone phosphate + Glyceraldehyde 3-phosphate in the cytosol. Fructose-bisphosphate aldolase (EC 4.1.2.13), encoded by WP_018659314.1 or WP_018659322.1 or WP_018659619.1.
- Dihydroxyacetone phosphate <=> Glyceraldehyde 3-phosphate in the cytosol. Triose-phosphate isomerase (EC 5.3.1.1), encoded by WP_018659360.1.
- Glyceraldehyde 3-phosphate + NAD+ + Phosphate <=> 3-Phospho-D-glyceroyl phosphate + H+ + NADH in the cytosol. Glyceraldehyde-3-phosphate dehydrogenase (EC 1.2.1.59), encoded by WP_018659358.1.
- 3-Phospho-D-glycerate + ATP <=> 3-Phospho-D-glyceroyl phosphate + ADP in the cytosol. Phosphoglycerate kinase (EC 2.7.2.3), encoded by WP_018659359.1.
- D-Fructose 1,6-bisphosphate + H2O => D-Fructose 6-phosphate + Phosphate in the cytosol. Fructose-bisphosphatase (EC 3.1.3.11), encoded by WP_018659798.1.
- D-Glycerate 2-phosphate <=> 3-Phospho-D-glycerate in the cytosol. Phosphoglycerate mutase (EC 5.4.2.12), encoded by WP_018659323.1.

Genes: WP_018659362.1, WP_018659314.1, WP_018659322.1, WP_018659619.1, WP_018659798.1, WP_018659358.1, WP_018658839.1, WP_018658643.1, WP_018659958.1, WP_018659359.1, WP_018659323.1, WP_018658644.1, WP_018659360.1

Subsystem: Glycolysis / Gluconeogenesis